N(7)-methylguanine-tRNA biosynthesis in Lactobacillus rodentium

Class: tRNA modification. Proteins placed by automatic annotation (unreviewed entries).

Member: tRNA (guanine(46)-N(7))-methyltransferase (EC 2.1.1.33). Genes: trmB (LrDSM24759_04400, A0A2Z6T6N3)
  guanosine(46) in tRNA + S-adenosyl-L-methionine = N(7)-methylguanosine(46) in tRNA + S-adenosyl-L-homocysteine [RHEA:42708]
